Pathway: Citrate cycle (TCA cycle) - Methanothermobacter tenebrarum
KEGG pathway mtee00020
Organism: Methanothermobacter tenebrarum (Prokaryotes > Archaea > Methanobacteriota > Methanothermobacter)
Derived from the reference map by orthology, which does not show that the pathway is active here.
Class: Metabolism > Carbohydrate metabolism

## Citrate cycle, second carbon oxidation, 2-oxoglutarate => oxaloacetate (module M00011, partly present)
(1) 2-Oxoglutarate + Enzyme N6-(lipoyl)lysine => [Dihydrolipoyllysine-residue succinyltransferase] S-succinyldihydrolipoyllysine. Reaction R00621 then R03316 or R01700. No gene is listed for this step.
(2) [Dihydrolipoyllysine-residue succinyltransferase] S-succinyldihydrolipoyllysine <=> Succinyl-CoA + Enzyme N6-(dihydrolipoyl)lysine. Reaction R02570. No gene is listed for this step.
(3) Enzyme N6-(dihydrolipoyl)lysine <=> Enzyme N6-(lipoyl)lysine. Enzyme N6-(dihydrolipoyl)lysine + NAD+ <=> Enzyme N6-(lipoyl)lysine + NADH + H+ (R07618, EC 1.8.1.4). Catalysed by dihydrolipoyl dehydrogenase: MTTB_13940.
- Alternative to steps 1-2: 2-Oxoglutarate <=> Succinyl-CoA. 2 Reduced ferredoxin + Succinyl-CoA + CO2 + 2 H+ <=> 2 Oxidized ferredoxin + 2-Oxoglutarate + CoA (R01197, EC 1.2.7.11, 1.2.7.3). Catalysed by 2-oxoglutarate/2-oxoacid ferredoxin oxidoreductase subunit alpha: MTTB_03890; 2-oxoglutarate/2-oxoacid ferredoxin oxidoreductase subunit beta: MTTB_03880; 2-oxoglutarate ferredoxin oxidoreductase subunit delta: MTTB_03900; 2-oxoglutarate ferredoxin oxidoreductase subunit gamma: MTTB_03870.
(4) Succinyl-CoA <=> Succinate. ATP + Succinate + CoA <=> ADP + Orthophosphate + Succinyl-CoA (R00405, EC 6.2.1.5). Catalysed by succinyl-CoA synthetase alpha subunit: MTTB_09970; succinyl-CoA synthetase beta subunit: MTTB_03860.
(5) Succinate <=> Fumarate. Reaction R02164. No gene is listed for this step.
(6) Fumarate <=> (S)-Malate. (S)-Malate <=> Fumarate + H2O (R01082, EC 4.2.1.2). Catalysed by fumarate hydratase subunit alpha: MTTB_04700, MTTB_14610; fumarate hydratase subunit beta: MTTB_02970, MTTB_11480.
(7) (S)-Malate <=> Oxaloacetate. (S)-Malate + NAD+ <=> Oxaloacetate + NADH + H+ (R00342, EC 1.1.1.37). Catalysed by malate dehydrogenase: MTTB_08480.

## Further reactions
- Pyruvate <=> Acetyl-CoA. 2 Reduced ferredoxin + Acetyl-CoA + CO2 + 2 H+ <=> 2 Oxidized ferredoxin + Pyruvate + CoA (R01196, EC 1.2.7.1, 1.2.7.11). Catalysed by pyruvate ferredoxin oxidoreductase alpha subunit: porA (MTTB_14570); pyruvate ferredoxin oxidoreductase beta subunit: MTTB_14580; pyruvate ferredoxin oxidoreductase delta subunit: MTTB_14560; pyruvate ferredoxin oxidoreductase gamma subunit: MTTB_14550; 2-oxoglutarate/2-oxoacid ferredoxin oxidoreductase subunit alpha: MTTB_03890; 2-oxoglutarate/2-oxoacid ferredoxin oxidoreductase subunit beta: MTTB_03880.
- Pyruvate => Oxaloacetate. ATP + Pyruvate + HCO3- <=> ADP + Orthophosphate + Oxaloacetate (R00344, EC 6.4.1.1). Catalysed by pyruvate carboxylase subunit A: MTTB_11420; pyruvate carboxylase subunit B: MTTB_03050.

## Modules complete in this genome
- Pyruvate oxidation, pyruvate => acetyl-CoA (M00307)
